Organism: Candidatus Francisella endociliophora. Proteins placed by automatic annotation (unreviewed entries).

Sub-pathway: D-alanine from L-alanine
Step 1 of 1: alanine racemase (EC 5.1.1.1). Genes: alr (LO80_09310, A0A097ERE9)
  L-alanine = D-alanine [RHEA:20249]

Pathway: D-alanine biosynthesis (amino-acid biosynthesis) in Candidatus Francisella endociliophora.
